menaquinol-7 biosynthesis

Organism: Bifidobacterium breve 689b
Source: Bifidobacterium_breve_689b_PGDB PathoLogic 1.0 (computationally predicted pathway/genome database)

Identifier: PWY-5839
Synonyms: vitamin K2 biosynthesis; menaquinone-7 biosynthesis
Pathway class: Menaquinol Biosynthesis
Evidence: computational

Reaction steps:
1. H+ + all-trans-heptaprenyl diphosphate + 1,4-dihydroxy-2-naphthoate => demethylmenaquinol-7 + diphosphate + CO2 (EC 2.5.1.74; RXN-9190)
   enzyme: 1,4-dihydroxy-2-naphthoate octaprenyltransferase, encoded by menA (KFKCNJGC_01632)
2. S-adenosyl-L-methionine + demethylmenaquinol-7 => menaquinol-7 + S-adenosyl-L-homocysteine + H+ (EC 2.1.1.163; RXN-9191)
   no enzyme is linked to this step in the database

Genes (1): menA
